Organism: Vibrio comitans NBRC 102076. Proteins placed by automatic annotation (unreviewed entries).

Member: nitrite reductase (cytochrome; ammonia-forming) (EC 1.7.2.2). Genes: nrfA (VCO01S_34220, A0A4Y3IRP8)
  6 Fe(III)-[cytochrome c] + NH4(+) + 2 H2O = 6 Fe(II)-[cytochrome c] + nitrite + 8 H(+) [RHEA:13089]
Other members. Genes: VCO01S_05040 (A0A4Y3IIP5), nasB (VCO01S_14200, A0A4Y3ILK4)

Pathway: nitrate reduction (assimilation) (nitrogen metabolism) in Vibrio comitans NBRC 102076.
